One subsystem of Path2Models BMID000000141114, a genome-scale metabolic model of Cyanothece sp. (strain PCC 7424): 3 reactions and 2 genes.
The model assigns no subsystems; reactions are grouped by the KEGG pathway of their KEGG reaction, so a group may be only a fragment of its pathway. Arrows are two-way because the pipeline did not curate directions.

1. S-Adenosyl-L-methionine:caffeoyl-CoA 3-O-methyltransferase, EC 2.1.1.104
   H(+) + S-adenosyl-L-homocysteine + feruloyl-CoA <=> S-adenosyl-L-methionine + caffeoyl-CoA  (intracellular)
   Genes: PCC7424_4982
   KEGG R01942

2. S-adenosyl-L-methionine:caffeoyl-CoA 3-O-methyltransferase, EC 2.1.1.104
   H(+) + S-adenosyl-L-homocysteine + sinapoyl-CoA(4-) <=> S-adenosyl-L-methionine + 5-hydroxy-feruloyl-CoA  (intracellular)
   Genes: PCC7424_4982
   KEGG R06578

3. beta-D-Glucosyl-2-coumarinate glucohydrolase, EC 3.2.1.21
   H2O + cis-beta-D-glucosyl-2-hydroxycinnamate <=> cis-2-coumarate + D-glucopyranose  (intracellular)
   Genes: PCC7424_1868
   KEGG R04998

Subsystem: Phenylpropanoid biosynthesis